Galactose metabolism in Sphingobium lactosutens DS20
Subsystem of EMBL GEMs Sphingobium lactosutens DS20, a genome-scale metabolic model of Sphingobium lactosutens DS20. It holds 3 reactions.
The model file names no subsystems; reactions are grouped by the subsystem or pathway that their identifiers have in BiGG, VMH, KEGG or MetaCyc, so a group may be only a fragment of its pathway.

1. Galactose 1 phosphate uridylyltransferase, EC 2.7.7.64
   Alpha-D-Galactose 1-phosphate + H+ + UTP <=> Diphosphate + UDPgalactose  (cytosol)

2. Beta-glucuronidase (tryptophanyl)
   H2O + Tryptophanyl-beta-D-glucuronide => D-Glucuronate + H+ + L-Tryptophan  (cytosol)

3. Glucuronosyltransferase (tryptophanyl)
   L-Tryptophan + UDP-D-glucuronate <=> UDP + Tryptophanyl-beta-D-glucuronide  (cytosol)